Pathway: Human cytomegalovirus infection - Budorcas taxicolor (takin)
KEGG pathway btax05163
Organism: Budorcas taxicolor (takin) (Eukaryotes > Animals > Mammals > Artiodactyla)
Derived from the reference map by orthology, which does not show that the pathway is active here.
Class: Human Diseases > Infectious disease: viral

Human cytomegalovirus (HCMV) is an enveloped, double-stranded DNA virus that is a member of beta-herpesvirus family. HCMV is best known for causing significant morbidity and mortality in immunocompromised populations. As with other herpesviruses, HCMV gB and gH/gL envelope glycoproteins are essential for virus entry. HCMV gB could activate the PDGFRA, and induce activation of the oncogenic PI3-K/AKT pathway. Though it is unlikely that HCMV by itself can act as an oncogenic factor, HCMV may have an oncomodulatory role, to catalyze an oncogenic process that has already been initiated. US28, one of the four HCMV-encoded vGPCRs (US27, US28, UL33 and UL78), also has a specific role in the oncomodulatory properties. In addition, HCMV has developed numerous mechanisms for manipulating the host immune system. The virally encoded US2, US3, US6 and US11 gene products all interfere with major histocompatibility complex (MHC) class I antigen presentation. HCMV encodes several immediate early (IE) antiapoptotic proteins (IE1, IE2, vMIA and vICA). These proteins might avoid immune clearance of infected tumor cells by cytotoxic lymphocytes and NK cells.

## Interactions and regulation (reference wiring, genes placed by orthology)
- PDGFRA activates PIK3CB group (PIK3CB, PIK3CD, PIK3CA, PIK3R3, PIK3R2, PIK3R1) and GRB2.
- GRB2 activates SOS2/SOS1.
- SOS2/SOS1 activates HRAS/KRAS/NRAS.
- HRAS/KRAS/NRAS activates RAF1.
- RAF1 activates MAP2K1/MAP2K2 by phosphorylation.
- MAP2K1/MAP2K2 activates MAPK3/MAPK1 by phosphorylation.
- MAPK3/MAPK1 activates ELK1 and SP1.
- PIK3CB group activates Phosphatidylinositol-3,4,5-trisphosphate.
- Phosphatidylinositol-3,4,5-trisphosphate activates AKT3/AKT2/AKT1.
- AKT3/AKT2/AKT1 activates IKBKG/CHUK/IKBKB by phosphorylation.
- AKT3/AKT2/AKT1 inhibits the complex of TSC2 + TSC1.
- The complex of TSC2 + TSC1 inhibits RHEB.
- RHEB activates MTOR.
- MTOR inhibits EIF4EBP1/128059988 [EIF4EBP1] by phosphorylation.
- MTOR activates RPS6KB1/RPS6KB2 by phosphorylation.
- IKBKG/CHUK/IKBKB indirectly activates NFKB1/RELA.
- EGFR activates GRB2.
- EGFR indirectly activates PIK3CB group.
- TNF activates TNFRSF1A.
- TNFRSF1A activates the complex of RIPK1 + TRADD + TRAF5 + TRAF2.
- The complex of RIPK1 + TRADD + TRAF5 + TRAF2 activates CHUK/IKBKB/IKBKG.
- CHUK/IKBKB/IKBKG phosphorylates NFKBIA.
- NFKBIA dissociates from NFKB1/RELA.
- NFKB1/RELA induces expression of 128065365 [CCL2], 128064805 [CCL5], CXCL8 and IL6.
- The complex of ITGAV + ITGB3 activates SRC.
- SRC activates RAC1/RAC2/RAC3.
- RAC1/RAC2/RAC3 inhibits RHOA.
- CGAS activates Cyclic GMP-AMP.
- Cyclic GMP-AMP activates STING1.
- STING1 activates TBK1.
- TBK1 activates IRF3 by phosphorylation.
- IRF3 induces expression of 128052429 [IFNA] group (128052429 [IFNA], 128052430 [IFNA], 128052431 [IFNA], 128052432 [IFNA], 128052433 [IFNA], 128052459 [IFNA], 128052476 [IFNA], 128052682 [IFNA], 128052694 [IFNA], 128052696 [IFNA], 128052697 [IFNA], 128052706 [IFNA]) and 128052625 [IFNB] group (128052625 [IFNB], 128052626 [IFNB], 128052627 [IFNB], 128052628 [IFNB], 128052635 [IFNB], 128052636 [IFNB], 128052637 [IFNB], 128052638 [IFNB], 128052639 [IFNB], 128052640 [IFNB], 128052652 [IFNB]).
- IL1B activates IL1R1.
- IL1R1 indirectly activates CHUK/IKBKB/IKBKG.
- GNB1 group (GNB1, GNB2, GNB3, GNB4, GNB5, GNG3, GNG4, 128046927 [GNGT1]) activates PIK3CB group.
- AKT3/AKT2/AKT1 activates CHUK/IKBKB/IKBKG by phosphorylation.
- GNAQ/GNA11 activates PLCB2 group (PLCB2, PLCB1, PLCB4, PLCB3).
- PLCB2 group activates D-myo-Inositol 1,4,5-trisphosphate and Diacylglycerol.
- D-myo-Inositol 1,4,5-trisphosphate activates ITPR1/ITPR2/ITPR3.
- Calcium cation activates CALML4 group (CALML4, CALM1, CALM2, CALML6, CALM3, 128058230 [CALM]).
- CALML4 group binds PPP3CB group (PPP3CB, PPP3CA, PPP3CC, PPP3R2, PPP3R1).
- PPP3CB group activates NFATC1 group (NFATC1, NFATC2, NFATC3, NFATC4) by dephosphorylation.
- NFATC1 group induces expression of CXCL8 and PTGS2.
- PTGS2 indirectly activates Prostaglandin E2.
- Prostaglandin E2 activates PTGER1 group (PTGER1, PTGER2, PTGER3, PTGER4).
- PTGER1 group activates GNAS/128058829 [GNAS], GNAI3 group (GNAI3, GNAI1, GNAI2, GNAO1) and GNB1 group.
- PIK3CB group indirectly activates AKT3/AKT2/AKT1.
- AKT3/AKT2/AKT1 inhibits GSK3B.
- GSK3B inhibits CTNNB1.
- CTNNB1 induces expression of CCND1 and MYC.
- GNAI3 group inhibits ADCY1 group (ADCY1, ADCY2, ADCY3, ADCY4, ADCY5, ADCY6, ADCY7, ADCY8, ADCY9).
- ADCY1 group indirectly activates PRKACB/PRKACA.
- PRKACB/PRKACA indirectly activates CTNNB1.
- GNAS/128058829 [GNAS] activates ADCY1 group.
- GNA12/GNA13 activates ARHGEF1 group (ARHGEF1, ARHGEF11, ARHGEF12, AKAP13).
- ARHGEF1 group activates RHOA.
- RHOA activates ROCK1/ROCK2.
- ROCK1/ROCK2 activates CTNNB1.
- IL6 activates IL6R.
- IL6R activates JAK1.
- JAK1 activates STAT3.
- STAT3 induces expression of CCND1, PTGS2 and VEGFA.
- GNB1 group activates PLCB2 group.
- GNB1 group indirectly activates RHOA.
- RHOA indirectly activates MAP2K6.
- MAP2K6 activates MAPK11 group (MAPK11, MAPK12, MAPK14, MAPK13).
- MAPK11 group indirectly activates CREB1 group (CREB1, ATF2, ATF4, CREB3L4, CREB3L2, CREB3L3, CREB3, CREB3L1, CREB5, ATF6B, 128071103 [CREB1], 128048350 [ATF4]).
- CXCL12 activates CXCR4.
- CXCR4 activates GNB1 group.
- PRKACB/PRKACA activates CREB1 group.
- Calcium cation activates PRKCA/PRKCB/PRKCG.
- PRKCA/PRKCB/PRKCG indirectly activates PTK2B.
- PTK2B activates the complex of PTK2 + CRKL/CRK + BCAR1 + PXN.
- IL10RA activates JAK1.
- The complex of TAP1/TAP2 + TAPBP binds the complex of PDIA3 + CALR.
- The complex of PDIA3 + CALR binds 128050979 [MHC1] group (128050979 [MHC1], 128055236 [MHC1], 128055280 [MHC1], 128055281 [MHC1], 128055305 [MHC1]).
- 128050979 [MHC1] group binds 128053799 [B2M]/128053800 [B2M].
- 128052529 [CDKN2A] inhibits MDM2.
- MDM2 inhibits TP53/128049822 [TP53].
- TP53/128049822 [TP53] induces expression of CDKN1A.
- CDKN1A inhibits the complex of CDK4/CDK6 + CCND1.
- The complex of CDK4/CDK6 + CCND1 phosphorylates RB1.
- RB1 dissociates from E2F1/E2F2/E2F3.
- 128064805 [CCL5] activates CCR3 group (CCR3, 128051420 [CCR1], 128054958 [CCR1], 128049778 [CCR5]).
- 128052529 [CDKN2A] inhibits the complex of CDK4/CDK6 + CCND1.
- TNFRSF1A binds TRADD.
- TRADD activates FADD.
- FADD activates CASP8.
- CASP8 activates BID and CASP3.
- BID activates BAX and BAK1.
- BAK1 activates 128046227 [CYC] group (128046227 [CYC], 128053843 [CYC], 128053924 [CYC], 128054019 [CYC], 128069489 [CYC]).
- 128046227 [CYC] group activates CASP9.
- CASP9 activates CASP3.
- BAX activates 128046227 [CYC] group.
- FASLG activates FAS.
- FAS activates FADD.

## Genes
- RAF1 (128043403): RAF proto-oncogene serine/threonine-protein kinase isoform X1 [K04366; EC 2.7.11.1]
- RAC1 (128043471): ras-related C3 botulinum toxin substrate 1 [K04392]
- CXCR2 (128043506): C-X-C chemokine receptor type 2 [K05050]
- ADCY9 (128043555): adenylate cyclase type 9 [K08049; EC 4.6.1.1]
- E2F2 (128043619): transcription factor E2F2 [K09389]
- GSK3B (128043889): glycogen synthase kinase-3 beta isoform X1 [K03083; EC 2.7.11.26]
- TSC2 (128043920): tuberin isoform X1 [K07207]
- MAPK3 (128043958): mitogen-activated protein kinase 3 [K04371; EC 2.7.11.24]
- GNAI3 (128044413): guanine nucleotide-binding protein G(i) subunit alpha-3 [K04630]
- PRKACB (128044465): cAMP-dependent protein kinase catalytic subunit beta [K04345; EC 2.7.11.11]
- PIK3R3 (128044474): phosphatidylinositol 3-kinase regulatory subunit gamma [K02649]
- NRAS (128044537): GTPase NRas [K07828]
- RHOA (128044567): transforming protein RhoA [K04513]
- PTGER3 (128044674): prostaglandin E2 receptor EP3 subtype isoform X1 [K04260]
- CREB3L4 (128044759): cyclic AMP-responsive element-binding protein 3-like protein 4 [K09048]
- JAK1 (128044816): tyrosine-protein kinase JAK1 [K11217; EC 2.7.10.2]
- IL6R (128045517): interleukin-6 receptor subunit alpha [K05055]
- PIK3CB (128045803): phosphatidylinositol 4,5-bisphosphate 3-kinase catalytic subunit beta isoform [K00922; EC 2.7.1.153]
- ARHGEF11 (128045815): rho guanine nucleotide exchange factor 11 isoform X1 [K12331]
- 128046227: cytochrome c [K08738]
- ITPR1 (128046429): inositol 1,4,5-trisphosphate receptor type 1 [K04958]
- GNAI1 (128046449): guanine nucleotide-binding protein G(i) subunit alpha-1 [K04630]
- RHEB (128046520): GTP-binding protein Rheb [K07208]
- CREB3L2 (128046532): cyclic AMP-responsive element-binding protein 3-like protein 2 [K09048]
- CREB5 (128046584): cyclic AMP-responsive element-binding protein 5 isoform X1 [K09047]
- CDK6 (128046639): cyclin-dependent kinase 6 [K02091; EC 2.7.11.22]
- ADCY1 (128046764): adenylate cyclase type 1 [K08041; EC 4.6.1.1]
- 128046927: guanine nucleotide-binding protein G(T) subunit gamma-T1 [K04548]
- IL6 (128046952): interleukin-6 [K05405]
- PPP3CB (128047312): serine/threonine-protein phosphatase 2B catalytic subunit beta isoform [K04348; EC 3.1.3.16]
- MDM2 (128047314): E3 ubiquitin-protein ligase Mdm2 [K06643; EC 2.3.2.27]
- CDK4 (128047322): cyclin-dependent kinase 4 [K02089; EC 2.7.11.22]
- ADCY6 (128047362): adenylate cyclase type 6 isoform X1 [K08046; EC 4.6.1.1]
- CXCL12 (128047373): stromal cell-derived factor 1 isoform X1 [K10031]
- SP1 (128047386): transcription factor Sp1 isoform X1 [K04684]
- MAPK11 (128047426): mitogen-activated protein kinase 11 [K04441; EC 2.7.11.24]
- RAC2 (128047644): ras-related C3 botulinum toxin substrate 2 [K07860]
- TNFRSF1A (128047668): tumor necrosis factor receptor superfamily member 1A isoform X1 [K03158]
- TBK1 (128047841): serine/threonine-protein kinase TBK1 [K05410; EC 2.7.11.10]
- ATF4 (128047885): cyclic AMP-dependent transcription factor ATF-4 [K04374]
- BID (128047923): BH3-interacting domain death agonist [K04726]
- KRAS (128047937): GTPase KRas [K07827]
- GNB3 (128047979): guanine nucleotide-binding protein G(I)/G(S)/G(T) subunit beta-3 [K07825]
- 128048350: cyclic AMP-dependent transcription factor ATF-4 [K04374]
- MAPK12 (128048391): mitogen-activated protein kinase 12 [K04441; EC 2.7.11.24]
- ITPR2 (128048527): inositol 1,4,5-trisphosphate receptor type 2 [K04959]
- GNG4 (128048580): guanine nucleotide-binding protein G(I)/G(S)/G(O) subunit gamma-4 [K04541]
- NFKB1 (128049417): nuclear factor NF-kappa-B p105 subunit isoform X1 [K02580]
- PPP3CA (128049447): protein phosphatase 3 catalytic subunit alpha isoform X1 [K04348; EC 3.1.3.16]
- PDGFRA (128049579): platelet-derived growth factor receptor alpha [K04363; EC 2.7.10.1]
- CCR3 (128049678): C-C chemokine receptor type 3 [K04178]
- 128049778: C-C chemokine receptor type 5 [K04180]
- 128049822: LOW QUALITY PROTEIN: cellular tumor antigen p53-like [K04451]
- CXCL8 (128049958): interleukin-8 [K10030]
- STING1 (128050274): stimulator of interferon genes protein [K12654]
- PRKACA (128050339): cAMP-dependent protein kinase catalytic subunit alpha [K04345; EC 2.7.11.11]
- GNB4 (128050433): guanine nucleotide-binding protein subunit beta-4 [K04538]
- PIK3R2 (128050540): phosphatidylinositol 3-kinase regulatory subunit beta [K02649]
- PTGER1 (128050561): prostaglandin E2 receptor EP1 subtype [K04258]
- MAP2K2 (128050664): dual specificity mitogen-activated protein kinase kinase 2 [K04369; EC 2.7.12.2]
- GNA11 (128050674): guanine nucleotide-binding protein subunit alpha-11 [K04635]
- CALR (128050932): calreticulin [K08057]
- 128050979: MHC class I antigen [K06751]
- 128051420: C-C chemokine receptor type 1 [K04176]
- CREB3L3 (128051508): cyclic AMP-responsive element-binding protein 3-like protein 3 [K09048]
- EGFR (128051614): epidermal growth factor receptor isoform X1 [K04361; EC 2.7.10.1]
- PPP3CC (128052144): serine/threonine-protein phosphatase 2B catalytic subunit gamma isoform isoform X1 [K04348; EC 3.1.3.16]
- CREB3 (128052214): cyclic AMP-responsive element-binding protein 3 isoform X1 [K09048]
- GNAQ (128052307): guanine nucleotide-binding protein G(q) subunit alpha [K04634]
- PTK2B (128052409): protein-tyrosine kinase 2-beta isoform X1 [K05871; EC 2.7.10.2]
- 128052429: interferon alpha [K05414]
- 128052430: interferon alpha [K05414]
- 128052431: interferon alpha [K05414]
- 128052432: interferon alpha [K05414]
- 128052433: interferon alpha [K05414]
- 128052459: interferon alpha [K05414]
- 128052476: interferon alpha [K05414]
- 128052529: cyclin-dependent kinase inhibitor 2A [K06621]
- PPP3R2 (128052606): calcineurin subunit B type 2 [K06268]
- 128052625: interferon beta [K05415]
- 128052626: interferon beta [K05415]
- 128052627: interferon beta [K05415]
- 128052628: interferon beta [K05415]
- 128052635: interferon beta [K05415]
- 128052636: interferon beta [K05415]
- 128052637: interferon beta [K05415]
- 128052638: interferon beta [K05415]
- 128052639: interferon beta [K05415]
- 128052640: interferon beta [K05415]
- 128052652: interferon beta [K05415]
- 128052682: interferon alpha [K05414]
- 128052694: interferon alpha [K05414]
- 128052696: interferon alpha [K05414]
- 128052697: interferon alpha [K05414]
- 128052706: interferon alpha [K05414]
- CGAS (128053541): cyclic GMP-AMP synthase [K17834; EC 2.7.7.86]
- CALML4 (128053757): calmodulin-like protein 4 isoform X1 [K02183]
- 128053799: beta-2-microglobulin [K08055]
- 128053800: beta-2-microglobulin [K08055]
- 128053843: cytochrome c [K08738]
- ADCY4 (128053854): adenylate cyclase type 4 isoform X1 [K08044; EC 4.6.1.1]
- SOS2 (128053892): son of sevenless homolog 2 [K03099]
- 128053924: cytochrome c [K08738]
- 128054019: cytochrome c [K08738]
- MAP2K1 (128054045): dual specificity mitogen-activated protein kinase kinase 1 [K04368; EC 2.7.12.2]
- PLCB2 (128054050): 1-phosphatidylinositol 4,5-bisphosphate phosphodiesterase beta-2 [K05858; EC 3.1.4.11]
- NFATC4 (128054080): nuclear factor of activated T-cells, cytoplasmic 4 [K17334]
- GNB5 (128054091): guanine nucleotide-binding protein subunit beta-5 [K04539]
- CALM1 (128054267): calmodulin-1 [K02183]
- PTGER2 (128054611): prostaglandin E2 receptor EP2 subtype [K04259]
- 128054958: C-C chemokine receptor type 1 [K04176]
- 128055236: MHC class I antigen [K06751]
- 128055280: MHC class I antigen [K06751]
- 128055281: MHC class I antigen [K06751]
- MAPK14 (128055294): mitogen-activated protein kinase 14 [K04441; EC 2.7.11.24]
- 128055305: MHC class I antigen [K06751]
- PPP3R1 (128055318): calcineurin subunit B type 1 [K06268]
- ROCK2 (128055373): rho-associated protein kinase 2 [K17388; EC 2.7.11.39]
- SOS1 (128055374): son of sevenless homolog 1 [K03099]
- TRAF2 (128055475): TNF receptor-associated factor 2 [K03173; EC 2.3.2.27]
- TAPBP (128055536): tapasin [K08058]
- VEGFA (128055613): vascular endothelial growth factor A [K05448]
- MAPK13 (128055801): mitogen-activated protein kinase 13 [K04441; EC 2.7.11.24]
- RIPK1 (128055992): receptor-interacting serine/threonine-protein kinase 1 isoform X1 [K02861; EC 2.7.11.1]
- TAP2 (128056049): antigen peptide transporter 2 [K05654; EC 7.4.2.14]
- IL1R1 (128056062): interleukin-1 receptor type 1 isoform X1 [K04386]
- BAK1 (128056082): bcl-2 homologous antagonist/killer isoform X1 [K14021]
- TAP1 (128056161): antigen peptide transporter 1 [K05653; EC 7.4.2.14]
- ITPR3 (128056281): inositol 1,4,5-trisphosphate receptor type 3 [K04960]
- ATF6B (128056429): cyclic AMP-dependent transcription factor ATF-6 beta isoform X1 [K09049]
- IL1B (128056569): interleukin-1 beta [K04519]
- E2F3 (128056580): transcription factor E2F3 [K06620]
- TSC1 (128056632): hamartin isoform X1 [K07206]
- CALM2 (128056684): calmodulin-2 [K02183]
- TNF (128056772): tumor necrosis factor [K03156]
- ADCY3 (128056879): adenylate cyclase type 3 [K08043; EC 4.6.1.1]
- CDKN1A (128056953): cyclin-dependent kinase inhibitor 1 [K06625]
- GNAI2 (128057155): guanine nucleotide-binding protein G(i) subunit alpha-2 [K04630]
- RB1 (128057539): retinoblastoma-associated protein isoform X1 [K06618]
- PLCB1 (128058011): 1-phosphatidylinositol 4,5-bisphosphate phosphodiesterase beta-1 [K05858; EC 3.1.4.11]
- SRC (128058174): proto-oncogene tyrosine-protein kinase Src [K05704; EC 2.7.10.2]
- 128058230: calmodulin-like [K02183]
- CTNNB1 (128058237): catenin beta-1 [K02105]
- GNAS (128058250): guanine nucleotide-binding protein G(s) subunit alpha isoforms XLas [K04632]
- PLCB4 (128058303): 1-phosphatidylinositol 4,5-bisphosphate phosphodiesterase beta-4 [K05858; EC 3.1.4.11]
- NFATC2 (128058335): nuclear factor of activated T-cells, cytoplasmic 2 isoform X1 [K17332]
- E2F1 (128058399): transcription factor E2F1 [K17454]
- 128058829: guanine nucleotide-binding protein G(s) subunit alpha [K04632]
- MYC (128059120): myc proto-oncogene protein [K04377]
- PTK2 (128059235): focal adhesion kinase 1 isoform X1 [K05725; EC 2.7.10.2]
- ADCY8 (128059256): adenylate cyclase type 8 [K08048; EC 4.6.1.1]
- 128059988: eukaryotic translation initiation factor 4E-binding protein 1-like [K07205]
- ARHGEF12 (128060102): rho guanine nucleotide exchange factor 12 isoform X1 [K07532]
- CREB3L1 (128060385): cyclic AMP-responsive element-binding protein 3-like protein 1 [K09048]
- IL10RA (128060929): interleukin-10 receptor subunit alpha [K05134]
- CASP9 (128061241): caspase-9 [K04399; EC 3.4.22.62]
- CALML6 (128061269): LOW QUALITY PROTEIN: calmodulin-like protein 6 [K02183]
- GNB1 (128061341): guanine nucleotide-binding protein G(I)/G(S)/G(T) subunit beta-1 [K04536]
- ITGAV (128061467): integrin alpha-V [K06487]
- CREB1 (128061475): cyclic AMP-responsive element-binding protein 1 isoform X1 [K05870]
- AKT3 (128061491): RAC-gamma serine/threonine-protein kinase [K04456; EC 2.7.11.1]
- PTGS2 (128061601): prostaglandin G/H synthase 2 [K11987; EC 1.14.99.1]
- MTOR (128061687): serine/threonine-protein kinase mTOR [K07203; EC 2.7.11.1]
- TRAF5 (128061711): TNF receptor-associated factor 5 [K09849]
- FASLG (128061812): tumor necrosis factor ligand superfamily member 6 [K04389]
- PIK3CD (128061813): phosphatidylinositol 4,5-bisphosphate 3-kinase catalytic subunit delta isoform isoform X1 [K00922; EC 2.7.1.153]
- MAPK1 (128062160): mitogen-activated protein kinase 1 [K04371; EC 2.7.11.24]
- CRKL (128062501): crk-like protein [K04438]
- PXN (128062630): paxillin isoform X1 [K05760]
- IRF3 (128062922): interferon regulatory factor 3 isoform X1 [K05411]
- GNAO1 (128062941): guanine nucleotide-binding protein G(o) subunit alpha [K04534]
- BCAR1 (128062963): LOW QUALITY PROTEIN: breast cancer anti-estrogen resistance protein 1 [K05726]
- TRADD (128063092): tumor necrosis factor receptor type 1-associated DEATH domain protein [K03171]
- PRKCG (128063096): protein kinase C gamma type [K19663; EC 2.7.11.13]
- ARHGEF1 (128063153): rho guanine nucleotide exchange factor 1 isoform X1 [K12330]
- ADCY7 (128063240): adenylate cyclase type 7 [K08047; EC 4.6.1.1]
- CX3CL1 (128063251): fractalkine isoform X1 [K05508]
- CALM3 (128063810): calmodulin-3 [K02183]
- AKT2 (128063870): RAC-beta serine/threonine-protein kinase [K04456; EC 2.7.11.1]
- BAX (128064207): apoptosis regulator BAX [K02159]
- NFATC3 (128064208): nuclear factor of activated T-cells, cytoplasmic 3 isoform X1 [K17333]
- GNA12 (128064366): guanine nucleotide-binding protein subunit alpha-12 [K04346]
- GRB2 (128064562): growth factor receptor-bound protein 2 [K04364]
- RPS6KB1 (128064578): ribosomal protein S6 kinase beta-1 [K04688; EC 2.7.11.1]
- GNA13 (128064617): guanine nucleotide-binding protein subunit alpha-13 [K04639]
- TP53 (128064672): cellular tumor antigen p53 [K04451]
- CASP8 (128064775): caspase-8 [K04398; EC 3.4.22.61]
- 128064804: C-C motif chemokine 3 [K05408]
- 128064805: C-C motif chemokine 5 [K12499]
- 128064806: C-C motif chemokine 3 [K05408]
- 128064807: C-C motif chemokine 3 [K05408]
- 128064808: C-C motif chemokine 4 [K12964]
- 128064809: C-C motif chemokine 3 [K05408]
- CRK (128064843): adapter molecule crk isoform X1 [K04438]
- ITGB3 (128064875): integrin beta-3 [K06493]
- STAT3 (128065049): signal transducer and activator of transcription 3 isoform X1 [K04692]
- MAP2K6 (128065178): dual specificity mitogen-activated protein kinase kinase 6 isoform X1 [K04433; EC 2.7.12.2]
- 128065365: C-C motif chemokine 2 [K14624]
- PRKCA (128065393): protein kinase C alpha type isoform X1 [K02677; EC 2.7.11.13]
- ATF2 (128065610): cyclic AMP-dependent transcription factor ATF-2 isoform X1 [K04450]
- RAC3 (128065663): ras-related C3 botulinum toxin substrate 3 [K07861]
- PTGER4 (128066059): prostaglandin E2 receptor EP4 subtype [K04261]
- ADCY2 (128066123): adenylate cyclase type 2 [K08042; EC 4.6.1.1]
- PIK3R1 (128066235): phosphatidylinositol 3-kinase regulatory subunit alpha [K02649]
- PRKCB (128066420): protein kinase C beta type [K19662; EC 2.7.11.13]
- PDIA3 (128066552): protein disulfide-isomerase A3 [K08056; EC 5.3.4.1]
- NFKBIA (128066643): NF-kappa-B inhibitor alpha [K04734]
- AKAP13 (128066952): A-kinase anchor protein 13 [K16529]
- AKT1 (128067048): RAC-alpha serine/threonine-protein kinase [K04456; EC 2.7.11.1]
- NFATC1 (128067290): nuclear factor of activated T-cells, cytoplasmic 1 isoform X1 [K04446]
- ROCK1 (128067328): rho-associated protein kinase 1 [K04514; EC 2.7.11.39]
- ADCY5 (128067499): adenylate cyclase type 5 [K08045; EC 4.6.1.1]
- CHUK (128067677): inhibitor of nuclear factor kappa-B kinase subunit alpha isoform X1 [K04467; EC 2.7.11.10]
- FAS (128067871): tumor necrosis factor receptor superfamily member 6 [K04390]
- GNB2 (128068195): guanine nucleotide-binding protein G(I)/G(S)/G(T) subunit beta-2 [K04537]
- EIF4EBP1 (128068203): eukaryotic translation initiation factor 4E-binding protein 1 isoform X1 [K07205]
- IKBKB (128068238): inhibitor of nuclear factor kappa-B kinase subunit beta isoform X1 [K07209; EC 2.7.11.10]
- CASP3 (128068336): caspase-3 [K02187; EC 3.4.22.56]
- RPS6KB2 (128068526): ribosomal protein S6 kinase beta-2 isoform X1 [K04688; EC 2.7.11.1]
- PLCB3 (128068545): 1-phosphatidylinositol 4,5-bisphosphate phosphodiesterase beta-3 [K05858; EC 3.1.4.11]
- RELA (128068546): transcription factor p65 [K04735]
- FADD (128068641): FAS-associated death domain protein [K02373]
- GNG3 (128068668): guanine nucleotide-binding protein G(I)/G(S)/G(O) subunit gamma-3 [K04540]
- HRAS (128068689): GTPase HRas isoform X1 [K02833]
- PIK3CA (128068699): phosphatidylinositol 4,5-bisphosphate 3-kinase catalytic subunit alpha isoform [K00922; EC 2.7.1.153]
- CCND1 (128069030): G1/S-specific cyclin-D1 [K04503]
- 128069489: cytochrome c [K08738]
- IKBKG (128069947): NF-kappa-B essential modulator isoform X1 [K07210]
- ELK1 (128070470): ETS domain-containing protein Elk-1 [K04375]
- CXCR4 (128070914): C-X-C chemokine receptor type 4 [K04189]
- 128071103: cyclic AMP-responsive element-binding protein 1 [K05870]

## Compounds on the reference map, across all species
Calcium cation; Diacylglycerol; Prostaglandin E2; D-myo-Inositol 1,4,5-trisphosphate; Phosphatidylinositol-3,4,5-trisphosphate; Cyclic GMP-AMP

## Diseases
- Cytomegalovirus infection (H00368)

## Related pathways
- Arachidonic acid metabolism; Proteasome; MAPK signaling pathway; NF-kappa B signaling pathway; Cell cycle; mTOR signaling pathway; PI3K-Akt signaling pathway; Apoptosis; Antigen processing and presentation; Cytosolic DNA-sensing pathway; JAK-STAT signaling pathway; TNF signaling pathway; Regulation of actin cytoskeleton
